Organism: Sedimenticola thiotaurini SIP-G1, genome GCF_001007875.1 (Gammaproteobacteria); 7 of 12 orthologous groups of one pathway present.

- ribA, GTP cyclohydrolase II (COG0807; EC 3.5.4.25): AAY24_RS16895 (WP_046860662.1, 370 aa)
- RibD1, Diaminohydroxyphosphoribosylaminopyrimidine deaminase (COG0117; EC 3.5.4.26): AAY24_RS16885 (WP_234422201.1, 382 aa)
- RibD2, 5-amino-6-(5-phosphoribosylamino)uracil reductase (COG1985; EC 1.1.1.193): AAY24_RS16885 (WP_234422201.1, 382 aa)
- RibB, 3,4-dihydroxy-2-butanone 4-phosphate synthase (COG0108; EC 4.1.99.12): AAY24_RS06345 (WP_046858971.1, 221 aa), AAY24_RS16895 (WP_046860662.1, 370 aa)
- RibE, 6,7-dimethyl-8-ribityllumazine synthase (COG0054; EC 2.5.1.78): AAY24_RS16900 (WP_046860663.1, 156 aa)
- RibC, Riboflavin synthase (COG0307; EC 2.5.1.9): AAY24_RS00075 (WP_046857946.1, 206 aa), AAY24_RS16890 (WP_046860661.1, 221 aa)
- RibF1, FAD synthase (COG0196; EC 2.7.7.2): AAY24_RS14850 (WP_046860343.1, 310 aa)
Not found in this genome: gch3 (COG2429), ArfB (COG1402), RibCA (COG1731), RifK (COG1339), RibL (COG0615)

Pathway or system: Riboflavin/FAD biosynthesis.
